Strigolactone-mediated axillary bud dormancy and suppression of tillering

Organism: Coffea canephora
Source: Plant Reactome R-CCN-9924511; GO: gravitropism (GO:0009630)

Inferred computationally, by protein orthology, from the curated rice pathway; names of forms and residue numbers follow that pathway's proteins.

Part of: Shoot gravitropism: development, growth, and architecture of shoot in response to gravity

Steps (the source gives no order; links and order are inferred where one step's product is used by another):

(1) HOX12/OsGT1 transcription in seedling
Outputs: HOX12/ OsGT1 (GSCOC_T00040311001)
Compartment: nucleoplasm
Next: step 2

(2) Expression of EUI1
Outputs: CYP714D1/EUI1 (GSCOC_T00038999001)
Compartment: endoplasmic reticulum membrane
Activated by: HOX12/ OsGT1 (GSCOC_T00040311001) [nucleoplasm]
Next: step 3

(3) deactivation (epoxydation) of GA4 by EUI1
Inputs: GA4 [cytosol]
Outputs: 16alpha,17-epoxy GA4
Catalyst: CYP714D1/EUI1 (GSCOC_T00038999001) [endoplasmic reticulum membrane], monooxygenase activity
Where:
  GA4 = gibberellin A4

(4) Transcription of DWARF 14 (D14)
Outputs: GSCOC_T00034772001
Compartment: nucleoplasm
Inhibited by: OsMADS57 (GSCOC_T00014688001)

(5) Expression of DWARF3
Outputs: Homologues of DWARF3 (D3)
Compartment: nucleoplasm
Where:
  Homologues of DWARF3 (D3) = any of GSCOC_T00003307001, GSCOC_T00016860001
Leads on, in another pathway, to: DWARF3 (D3) [nucleoplasm]->D53/D3 complex [nucleoplasm] (in Strigolactone signaling)

(6) Positive regulation of ABA biosynthesis enzyme NCED1
Outputs: NCED1 (GSCOC_T00024342001)
Compartment: plastid

Members (7): GSCOC_T00003307001, GSCOC_T00014688001, GSCOC_T00016860001, GSCOC_T00024342001, GSCOC_T00034772001, GSCOC_T00038999001, GSCOC_T00040311001